Organism: Calamus simplicifolius
Source: MapMan bin assignment (PLAZA 5.0)

Genes assigned to this bin (2):
- CALSI_Maker00002536
- CALSI_Maker00002540

MapMan bin: Solute transport > carrier-mediated transport > MOP superfamily > lipid-linked oligosaccharide transporter (RFT)
Identifier: 24.2.4.2
Parent bin: Solute transport > carrier-mediated transport > MOP superfamily
